KBase model GCF_000828915.1: Transport
Organism: Serpentinimonas maccroryi
41 reactions and 21 genes.
The model file names no subsystems; reactions are grouped by the subsystem or pathway that their identifiers have in BiGG, VMH, KEGG or MetaCyc, so a group may be only a fragment of its pathway.

reaction | equation | compartment | EC | gene rule | PMID
Lead (Pb+2) ABC transporter | H2O [cytosol] + ATP [cytosol] + Pb [cytosol] => ADP [cytosol] + Phosphate [cytosol] + H+ [cytosol] + Pb [extracellular space] | several | - | SMCB_RS11095 | -
oligopeptide-transporting ATPase | H2O [cytosol] + ATP [cytosol] + L-alanylglycine [extracellular space] => ADP [cytosol] + Phosphate [cytosol] + H+ [cytosol] + L-alanylglycine [cytosol] | several | 3.6.3.23, 3.A.1.5.- | SMCB_RS06880 or (SMCB_RS06875 and SMCB_RS11285) or SMCB_RS03750 | -
Dipeptide transport via ABC system (ala-thr) | H2O [cytosol] + ATP [cytosol] + ala-L-Thr-L [extracellular space] => ADP [cytosol] + Phosphate [cytosol] + H+ [cytosol] + ala-L-Thr-L [cytosol] | several | 3.A.1.5.- | SMCB_RS06880 or (SMCB_RS06875 and SMCB_RS11285) or SMCB_RS03750 | -
Dipeptide transport via ABC system (ala-glu) | H2O [cytosol] + ATP [cytosol] + ala-L-glu-L [extracellular space] => ADP [cytosol] + Phosphate [cytosol] + H+ [cytosol] + ala-L-glu-L [cytosol] | several | 3.A.1.5.- | SMCB_RS06880 or (SMCB_RS06875 and SMCB_RS11285) or SMCB_RS03750 | -
salicin transport via PEP:Pyr PTS | Phosphoenolpyruvate [cytosol] + Salicin [extracellular space] <=> Pyruvate [cytosol] + Salicin-6P [cytosol] | several | - | SMCB_RS10560 | -
oligopeptide-transporting ATPase | H2O [cytosol] + ATP [cytosol] + Cys-Gly [extracellular space] => ADP [cytosol] + Phosphate [cytosol] + H+ [cytosol] + Cys-Gly [cytosol] | several | 3.6.3.23, 3.A.1.5.- | SMCB_RS06880 or (SMCB_RS06875 and SMCB_RS11285) or SMCB_RS03750 | -
transport of (r)-3-hydroxybutanoate [extraorganism-cytosol](passive) | (R)-3-Hydroxybutanoate [extracellular space] <=> (R)-3-Hydroxybutanoate [cytosol] | several | - | SMCB_RS05705 | -
Ammonia transport via diffusion | NH3 [extracellular space] <=> NH3 [cytosol] | several | - | SMCB_RS01525 | -
oligopeptide-transporting ATPase | H2O [cytosol] + ATP [cytosol] + Gly-Met [extracellular space] => ADP [cytosol] + Phosphate [cytosol] + H+ [cytosol] + Gly-Met [cytosol] | several | 3.6.3.23, 3.A.1.5.- | SMCB_RS06880 or (SMCB_RS06875 and SMCB_RS11285) or SMCB_RS03750 | -
cytochrome oxidase bo3 (ubiquinol-8: 2.5 protons) | 0.5 O2 [cytosol] + 2.5 H+ [cytosol] + Ubiquinol-8 [cytosol] => H2O [cytosol] + 2.5 H+ [extracellular space] + Ubiquinone-8 [cytosol] | several | - | (SMCB_RS06665 and SMCB_RS06660) or SMCB_RS08145 or (SMCB_RS07625 and SMCB_RS07630) | -
oligopeptide-transporting ATPase | H2O [cytosol] + ATP [cytosol] + ala-L-asp-L [extracellular space] => ADP [cytosol] + Phosphate [cytosol] + H+ [cytosol] + ala-L-asp-L [cytosol] | several | 3.6.3.23, 3.A.1.5.- | SMCB_RS06880 or (SMCB_RS06875 and SMCB_RS11285) or SMCB_RS03750 | -
Gly-Phe ABC transporters | H2O [cytosol] + ATP [cytosol] + Gly-Phe [extracellular space] => ADP [cytosol] + Phosphate [cytosol] + H+ [cytosol] + Gly-Phe [cytosol] | several | 3.A.1.5.- | SMCB_RS06880 or (SMCB_RS06875 and SMCB_RS11285) or SMCB_RS03750 | -
Gly-Cys ABC transporters | H2O [cytosol] + ATP [cytosol] + Gly-Cys [extracellular space] => ADP [cytosol] + Phosphate [cytosol] + H+ [cytosol] + Gly-Cys [cytosol] | several | 3.A.1.5.- | SMCB_RS06880 or (SMCB_RS06875 and SMCB_RS11285) or SMCB_RS03750 | -
oligopeptide-transporting ATPase | H2O [cytosol] + ATP [cytosol] + Gly-Gln [extracellular space] => ADP [cytosol] + Phosphate [cytosol] + H+ [cytosol] + Gly-Gln [cytosol] | several | 3.6.3.23, 3.A.1.5.- | SMCB_RS06880 or (SMCB_RS06875 and SMCB_RS11285) or SMCB_RS03750 | -
iron (III) dicitrate transport via ABC system | H2O [cytosol] + ATP [cytosol] + 2 Citrate [extracellular space] + fe3 [extracellular space] => ADP [cytosol] + Phosphate [cytosol] + H+ [cytosol] + 2 Citrate [cytosol] + fe3 [cytosol] | several | - | SMCB_RS01615 | -
ATP phosphohydrolase (vitamin B12-importing) | H2O [cytosol] + ATP [cytosol] + Vitamin B12r [extracellular space] => ADP [cytosol] + Phosphate [cytosol] + H+ [cytosol] + Vitamin B12r [cytosol] | several | 3.6.3.33 | SMCB_RS01610 and SMCB_RS01620 | -
ZN2t4 | Zn2+ [cytosol] + H+ [extracellular space] + K+ [extracellular space] <=> Zn2+ [extracellular space] + H+ [cytosol] + K+ [cytosol] | several | - | SMCB_RS05360 | -
Gly-Try ABC transporters | H2O [cytosol] + ATP [cytosol] + Gly-Tyr [extracellular space] => ADP [cytosol] + Phosphate [cytosol] + H+ [cytosol] + Gly-Tyr [cytosol] | several | 3.A.1.5.- | SMCB_RS06880 or (SMCB_RS06875 and SMCB_RS11285) or SMCB_RS03750 | -
cobalt transport in/out via permease (no H+) | Co2+ [cytosol] <=> Co2+ [extracellular space] | several | - | SMCB_RS11480 | -
oligopeptide-transporting ATPase | H2O [cytosol] + ATP [cytosol] + Ala-Leu [extracellular space] => ADP [cytosol] + Phosphate [cytosol] + H+ [cytosol] + Ala-Leu [cytosol] | several | 3.6.3.23, 3.A.1.5.- | SMCB_RS06880 or (SMCB_RS06875 and SMCB_RS11285) or SMCB_RS03750 | -
cadminum transport out via antiport | H+ [extracellular space] + K+ [extracellular space] + Cd2+ [cytosol] <=> H+ [cytosol] + K+ [cytosol] + Cd2+ [extracellular space] | several | - | SMCB_RS05360 | -
oligopeptide-transporting ATPase | H2O [cytosol] + ATP [cytosol] + gly-asp-L [extracellular space] => ADP [cytosol] + Phosphate [cytosol] + H+ [cytosol] + gly-asp-L [cytosol] | several | 3.6.3.23 | SMCB_RS06880 or (SMCB_RS06875 and SMCB_RS11285) or SMCB_RS03750 | -
Fe(III)dicitrate-ABC transport | H2O [cytosol] + ATP [cytosol] + Fe(III)dicitrate [extracellular space] => ADP [cytosol] + Phosphate [cytosol] + H+ [cytosol] + Fe(III)dicitrate [cytosol] | several | 3.6.3.34, 7.2.2.r | SMCB_RS01615 | -
nitrate transport in via proton symport | H+ [extracellular space] + Nitrate [extracellular space] <=> H+ [cytosol] + Nitrate [cytosol] | several | - | SMCB_RS00455 | -
Dipeptide transport via ABC system (gly-pro-L) | H2O [cytosol] + ATP [cytosol] + gly-pro-L [extracellular space] => ADP [cytosol] + Phosphate [cytosol] + H+ [cytosol] + gly-pro-L [cytosol] | several | 3.A.1.5.- | SMCB_RS06880 or (SMCB_RS06875 and SMCB_RS11285) or SMCB_RS03750 | -
sulfate transport in via proton symport | Sulfate [extracellular space] + H+ [extracellular space] <=> Sulfate [cytosol] + H+ [cytosol] | several | 2.A.53.-.- | SMCB_RS04535 | -
Gly-Leu ABC transporters | H2O [cytosol] + ATP [cytosol] + Gly-Leu [extracellular space] => ADP [cytosol] + Phosphate [cytosol] + H+ [cytosol] + Gly-Leu [cytosol] | several | 3.A.1.5.- | SMCB_RS06880 or (SMCB_RS06875 and SMCB_RS11285) or SMCB_RS03750 | -
O2 transport via diffusion | O2 [extracellular space] <=> O2 [cytosol] | several | - | - | -
Vitamin ABC transport | H2O [cytosol] + ATP [cytosol] + Vitamin B12 [extracellular space] => ADP [cytosol] + Phosphate [cytosol] + H+ [cytosol] + Vitamin B12 [cytosol] | several | - | SMCB_RS01610 and SMCB_RS01620 | -
Dipeptide transport via ABC system (gly-glu) | H2O [cytosol] + ATP [cytosol] + gly-glu-L [extracellular space] => ADP [cytosol] + Phosphate [cytosol] + H+ [cytosol] + gly-glu-L [cytosol] | several | - | SMCB_RS06880 or (SMCB_RS06875 and SMCB_RS11285) or SMCB_RS03750 | -
oligopeptide-transporting ATPase | H2O [cytosol] + ATP [cytosol] + Ala-Gln [extracellular space] => ADP [cytosol] + Phosphate [cytosol] + H+ [cytosol] + Ala-Gln [cytosol] | several | 3.6.3.23, 3.A.1.5.- | SMCB_RS06880 or (SMCB_RS06875 and SMCB_RS11285) or SMCB_RS03750 | -
Dipeptide transport via ABC system (met-ala) | H2O [cytosol] + ATP [cytosol] + met-L-ala-L [extracellular space] => ADP [cytosol] + Phosphate [cytosol] + H+ [cytosol] + met-L-ala-L [cytosol] | several | 3.A.1.5.- | SMCB_RS06880 or (SMCB_RS06875 and SMCB_RS11285) or SMCB_RS03750 | -
Dipeptide transport via ABC system (gly-asn) | H2O [cytosol] + ATP [cytosol] + gly-asn-L [extracellular space] => ADP [cytosol] + Phosphate [cytosol] + H+ [cytosol] + gly-asn-L [cytosol] | several | 3.A.1.5.- | SMCB_RS06880 or (SMCB_RS06875 and SMCB_RS11285) or SMCB_RS03750 | -
oligopeptide-transporting ATPase | H2O [cytosol] + ATP [cytosol] + Ala-His [extracellular space] => ADP [cytosol] + Phosphate [cytosol] + H+ [cytosol] + Ala-His [cytosol] | several | 3.6.3.23, 3.A.1.5.- | SMCB_RS06880 or (SMCB_RS06875 and SMCB_RS11285) or SMCB_RS03750 | -
CO2 transporter via diffusion | CO2 [extracellular space] <=> CO2 [cytosol] | several | - | - | -
transport of 4-hydroxybenzyl alcohol [extraorganism-cytosol](passive) | 4-Hydroxy-benzylalcohol [cytosol] => 4-Hydroxy-benzylalcohol [extracellular space] | several | - | - | -
chlorideion transport out via diffusion | Cl- [extracellular space] => Cl- [cytosol] | several | - | - | -
Copper transport via ABC system | H2O [cytosol] + ATP [cytosol] + Cu2+ [extracellular space] => ADP [cytosol] + Phosphate [cytosol] + Cu2+ [cytosol] + H+ [cytosol] | several | - | SMCB_RS11095 and SMCB_RS06065 | -
Copper-transporting ATPase | H2O [cytosol] + ATP [cytosol] + Cu2+ [cytosol] => ADP [cytosol] + Phosphate [cytosol] + Cu2+ [extracellular space] + H+ [cytosol] | several | 3.6.3.-, 3.6.3.4, 3.A.3.-.- | SMCB_RS11095 and SMCB_RS06065 | -
Mg2+-importing ATPase | H2O [cytosol] + ATP [cytosol] + Mg [extracellular space] => ADP [cytosol] + Phosphate [cytosol] + H+ [cytosol] + Mg [cytosol] | several | 3.6.3.2, 7.2.2.m | - | -
magnesium transport in/out via permease (no H+) | Mg [cytosol] <=> Mg [extracellular space] | several | 1.A.35.-.- | SMCB_RS11480 | -

Genes: SMCB_RS11095, SMCB_RS06880, SMCB_RS06875, SMCB_RS11285, SMCB_RS03750, SMCB_RS10560, SMCB_RS06065, SMCB_RS05705, SMCB_RS01525, SMCB_RS06665, SMCB_RS06660, SMCB_RS08145, SMCB_RS07625, SMCB_RS07630, SMCB_RS01615, SMCB_RS01610, SMCB_RS01620, SMCB_RS05360, SMCB_RS11480, SMCB_RS00455, SMCB_RS04535